Entner-Doudoroff pathway in Acidocella aminolytica 101 = DSM 11237

Class: Carbohydrate metabolism. Proteins placed by automatic annotation (unreviewed entries).

Member: phosphogluconate dehydratase (EC 4.2.1.12). Genes: edd (Aam_089_110, A0A0D6PI36)
  6-phospho-D-gluconate = 2-dehydro-3-deoxy-6-phospho-D-gluconate + H2O [RHEA:17277]
